Fatty acid elongation in Giardia intestinalis (strain ATCC 50803 / WB clone C6)
Subsystem of Path2Models BMID000000140944, a genome-scale metabolic model of Giardia intestinalis (strain ATCC 50803 / WB clone C6). It holds 5 reactions and 6 genes.
The model assigns no subsystems; reactions are grouped by the KEGG pathway of their KEGG reaction, so a group may be only a fragment of its pathway. Arrows are two-way because the pipeline did not curate directions.

reaction | equation | compartment | EC | gene rule | PMID
(3R)-3-Hydroxyacyl-CoA:NADP+ oxidoreductase | H(+) + NADPH + 3-oxo-fatty acyl-CoA <-> NADP(+) + (R)-3-hydroxyacyl-CoA | intracellular | 1.1.1.330, 1.1.1.36 | GL50803_14626 | -
acyl-CoA:NADP+ 2-oxidoreductase | H(+) + trans-2,3-didehydroacyl-CoA + NADPH <-> acyl-CoA + NADP(+) | intracellular | 1.3.1.37, 1.3.1.38, 1.3.1.8, 1.3.1.93 | GL50803_88581 | -
(3S)-3-Hydroxyacyl-CoA hydro-lyase | H2O + trans-2,3-didehydroacyl-CoA <-> (S)-3-hydroxyacyl-CoA | intracellular | 4.2.1.134, 4.2.1.17, 4.2.1.74 | GL50803_7512 | -
butanoyl-CoA:acetyl-CoA C-butanoyltransferase | CoA + 3-oxohexanoyl-CoA <-> acetyl-CoA(4-) + butanoyl-CoA | intracellular | 2.3.1.155, 2.3.1.16, 2.3.1.9 | GL50803_3287 | -
Palmitoyl-CoA hydrolase | H2O + palmitoyl-CoA <-> H(+) + palmitate + CoA | intracellular | 3.1.2.2, 3.1.2.22 | GL50803_30476 or GL50803_9062 | -

Genes: GL50803_14626, GL50803_88581, GL50803_7512, GL50803_3287, GL50803_30476, GL50803_9062